Organism: Coffea arabica. Proteins placed by automatic annotation (unreviewed entries).

Other members. Genes: LOC113703886 (A0A6P6TU42)

Pathway: glutathione biosynthesis (sulfur metabolism) in Coffea arabica.
